A KEGG organism pathway
Organism: Halomonas binhaiensis (Prokaryotes > Bacteria > other Gammaproteobacteria > Halomonas)
Projected from a reference pathway through KEGG orthologs, so not all of it need apply to this organism.

[Reaction sequence 1]
Step 1: Hydroxyproline <=> cis-4-Hydroxy-D-proline (R03296, EC 5.1.1.8). Catalysed by 4-hydroxyproline epimerase: E4T21_12300.
Step 2: cis-4-Hydroxy-D-proline => 1-Pyrroline-4-hydroxy-2-carboxylate. cis-4-Hydroxy-D-proline + Acceptor <=> 1-Pyrroline-4-hydroxy-2-carboxylate + Reduced acceptor (R11428, EC 1.5.99.-). Catalysed by D-hydroxyproline dehydrogenase: E4T21_12325.
Step 3: 1-Pyrroline-4-hydroxy-2-carboxylate => 2,5-Dioxopentanoate. 1-Pyrroline-4-hydroxy-2-carboxylate + H2O <=> 2,5-Dioxopentanoate + Ammonia (R02280, EC 3.5.4.22). Catalysed by 1-pyrroline-4-hydroxy-2-carboxylate deaminase: E4T21_12305.
Step 4: 2,5-Dioxopentanoate => 2-Oxoglutarate. 2,5-Dioxopentanoate + NADP+ + H2O <=> 2-Oxoglutarate + NADPH + H+ (R00264, EC 1.2.1.26). Catalysed by 2,5-dioxopentanoate dehydrogenase: E4T21_04970, E4T21_11145, E4T21_12315, E4T21_13335.

[Further reactions]
L-Arginine <=> D-Arginine (R00567, EC 5.1.1.10). Catalysed by amino-acid racemase: E4T21_13475; amino-acid racemase: alr (E4T21_13395).
L-Alanine <=> D-Alanine (R00401, EC 5.1.1.1). Catalysed by alanine racemase: alr (E4T21_04150).
D-Alanine => D-Alanyl-D-alanine. ATP + 2 D-Alanine <=> ADP + Orthophosphate + D-Alanyl-D-alanine (R01150, EC 6.3.2.4). Catalysed by D-alanine-D-alanine ligase: E4T21_07210.
L-Glutamine <=> D-Glutamine (R00579, EC 5.1.1.10). Catalysed by amino-acid racemase: E4T21_13475; amino-acid racemase: alr.
D-Glutamine => D-Glutamate. D-Glutamine + H2O <=> D-Glutamate + Ammonia (R01579, EC 3.5.1.2). Catalysed by glutaminase: E4T21_10570.
D-Glutamate => UDP-N-acetylmuramoyl-L-alanyl-D-glutamate. ATP + UDP-N-acetylmuramoyl-L-alanine + D-Glutamate <=> ADP + Orthophosphate + UDP-N-acetylmuramoyl-L-alanyl-D-glutamate (R02783, EC 6.3.2.9). Catalysed by UDP-N-acetylmuramoylalanine--D-glutamate ligase: E4T21_07190.
L-Glutamate <=> D-Glutamate (R00260, EC 5.1.1.3). Catalysed by glutamate racemase: E4T21_05890.
L-Serine <=> D-Serine (R00589, EC 5.1.1.10). Catalysed by amino-acid racemase: E4T21_13475; amino-acid racemase: alr.
D-Serine <=> Pyruvate. D-Serine <=> Pyruvate + Ammonia (R00221, EC 4.3.1.18). Catalysed by D-serine dehydratase: E4T21_13230.
L-Ornithine <=> D-Ornithine (R00672, EC 5.1.1.10). Catalysed by amino-acid racemase: E4T21_13475; amino-acid racemase: alr.
D-Phenylalanine => Phenylpyruvate. D-Phenylalanine + H2O + Quinone <=> Phenylpyruvate + Ammonia + Hydroquinone (R01374, EC 1.4.5.1). Catalysed by D-amino-acid dehydrogenase: E4T21_08415, E4T21_19890.
L-Cysteine <=> D-Cysteine (R00903, EC 5.1.1.10). Catalysed by amino-acid racemase: E4T21_13475; amino-acid racemase: alr.
LL-2,6-Diaminoheptanedioate <=> meso-2,6-Diaminoheptanedioate (R02735, EC 5.1.1.7). Catalysed by diaminopimelate epimerase: dapF (E4T21_19560).
meso-2,6-Diaminoheptanedioate => L-Lysine. meso-2,6-Diaminoheptanedioate <=> L-Lysine + CO2 (R00451, EC 4.1.1.20). Catalysed by diaminopimelate decarboxylase: E4T21_15095, lysA (E4T21_19555).
L-Lysine <=> D-Lysine (R00460, EC 5.1.1.10). Catalysed by amino-acid racemase: E4T21_13475; amino-acid racemase: alr.

This pathway is D-Amino acid metabolism - Halomonas binhaiensis.
KEGG pathway hbh00470
Class: Metabolism > Metabolism of other amino acids

[Modules complete in this genome]
Hydroxyproline degradation, trans-4-hydroxy-L-proline => 2-oxoglutarate (M00948)
